Organism: Bacteroides oleiciplenus YIT 12058
Category: Metabolite Pathway / Metabolic
Propagated by homology from SMP0000959

Description:
The metabolism of pyrimidines begins with L-glutamine interacting with water molecule and a hydrogen carbonate through an ATP driven carbamoyl phosphate synthetase resulting in a hydrogen ion, an ADP, a phosphate, an L-glutamic acid and a carbamoyl phosphate. The latter compound interacts with an L-aspartic acid through a aspartate transcarbamylase resulting in a phosphate, a hydrogen ion and a N-carbamoyl-L-aspartate. The latter compound interacts with a hydrogen ion through a dihydroorotase resulting in the release of a water molecule and a 4,5-dihydroorotic acid. This compound interacts with an ubiquinone-1 through a dihydroorotate dehydrogenase, type 2 resulting in a release of an ubiquinol-1 and an orotic acid. The orotic acid then interacts with a phosphoribosyl pyrophosphate through a orotate phosphoribosyltransferase resulting in a pyrophosphate and an orotidylic acid. The latter compound then interacts with a hydrogen ion through an orotidine-5 '-phosphate decarboxylase, resulting in an release of carbon dioxide and an Uridine 5' monophosphate. The Uridine 5' monophosphate process to get phosphorylated by an ATP driven UMP kinase resulting in the release of an ADP and an Uridine 5--diphosphate. Uridine 5-diphosphate can be metabolized in multiple ways in order to produce a Deoxyuridine triphosphate. 1.-Uridine 5-diphosphate interacts with a reduced thioredoxin through a ribonucleoside diphosphate reductase 1 resulting in the release of a water molecule and an oxidized thioredoxin and an dUDP. The dUDP is then phosphorylated by an ATP through a nucleoside diphosphate kinase resulting in the release of an ADP and a DeoxyUridine triphosphate. 2.-Uridine 5-diphosphate interacts with a reduced NrdH glutaredoxin-like protein through a Ribonucleoside-diphosphate reductase 1 resulting in a release of a water molecule, an oxidized NrdH glutaredoxin-like protein and a dUDP. The dUDP is then phosphorylated by an ATP through a nucleoside diphosphate kinase resulting in the release of an ADP and a DeoxyUridine triphosphate. 3.-Uridine 5-diphosphate is phosphorylated by an ATP-driven nucleoside diphosphate kinase resulting in an ADP and an Uridinetriphosphate. The latter compound interacts with a reduced flavodoxin through ribonucleoside-triphosphate reductase resulting in the release of an oxidized flavodoxin, a water molecule and a Deoxyuridine triphosphate 4.-Uridine 5-diphosphate is phosphorylated by an ATP-driven nucleoside diphosphate kinase resulting in an ADP and an Uridinetriphosphate The uridine triphosphate interacts with a L-glutamine and a water molecule through an ATP driven CTP synthase resulting in an ADP, a phosphate, a hydrogen ion, an L-glutamic acid and a cytidine triphosphate. The cytidine triphosphate interacts with a reduced flavodoxin through a ribonucleoside-triphosphate reductase resulting in the release of a water molecule, an oxidized flavodoxin and a dCTP. The dCTP interacts with a water molecule and a hydrogen ion through a dCTP deaminase resulting in a release of an ammonium molecule and a Deoxyuridine triphosphate. 5.-Uridine 5-diphosphate is phosphorylated by an ATP-driven nucleoside diphosphate kinase resulting in an ADP and an Uridinetriphosphate The uridine triphosphate interacts with a L-glutamine and a water molecule through an ATP driven CTP synthase resulting in an ADP, a phosphate, a hydrogen ion, an L-glutamic acid and a cytidine triphosphate. The cytidine triphosphate then interacts spontaneously with a water molecule resulting in the release of a phosphate, a hydrogen ion and a CDP. The CDP then interacts with a reduced NrdH glutaredoxin-like protein through a ribonucleoside-diphosphate reductase 2 resulting in the release of a water molecule, an oxidized NrdH glutaredoxin-like protein and a dCDP. The dCDP is then phosphorylated through an ATP driven nucleoside diphosphate kinase resulting in an ADP and a dCTP. The dCTP interacts with a water molecule and a hydrogen ion through a dCTP deaminase resulting in a release of an ammonium molecule and a Deoxyuridine triphosphate. 6.-Uridine 5-diphosphate is phosphorylated by an ATP-driven nucleoside diphosphate kinase resulting in an ADP and an Uridinetriphosphate The uridine triphosphate interacts with a L-glutamine and a water molecule through an ATP driven CTP synthase resulting in an ADP, a phosphate, a hydrogen ion, an L-glutamic acid and a cytidine triphosphate. The cytidine triphosphate then interacts spontaneously with a water molecule resulting in the release of a phosphate, a hydrogen ion and a CDP. The CDP interacts with a reduced thioredoxin through a ribonucleoside diphosphate reductase 1 resulting in a release of a water molecule, an oxidized thioredoxin and a dCDP. The dCDP is then phosphorylated through an ATP driven nucleoside diphosphate kinase resulting in an ADP and a dCTP. The dCTP interacts with a water molecule and a hydrogen ion through a dCTP deaminase resulting in a release of an ammonium molecule and a Deoxyuridine triphosphate. The deoxyuridine triphosphate then interacts with a water molecule through a nucleoside triphosphate pyrophosphohydrolase resulting in a release of a hydrogen ion, a phosphate and a dUMP. The dUMP then interacts with a methenyltetrahydrofolate through a thymidylate synthase resulting in a dihydrofolic acid and a 5-thymidylic acid. Then 5-thymidylic acid is then phosphorylated through a nucleoside diphosphate kinase resulting in the release of an ADP and thymidine 5'-triphosphate.

Reactions among these elements:
1. dUMP + 5,10-methenyltetrahydrofolate mono-L-glutamate => Dihydrofolic acid + 5-Thymidylic acid; catalysed by thymidylate synthase
2. 5-Thymidylic acid + Adenosine triphosphate <=> dTDP + Adenosine diphosphate; catalysed by Thymidylate synthase
3. Adenosine triphosphate + dTDP => Adenosine diphosphate + Thymidine 5'-triphosphate; catalysed by nucleoside diphosphate kinase
4. dUMP + Adenosine triphosphate <=> dUDP + Adenosine diphosphate; catalysed by Thymidylate synthase
5. dUDP + Adenosine triphosphate => Adenosine diphosphate + Deoxyuridine triphosphate; catalysed by nucleoside diphosphate kinase
6. dCDP + Adenosine triphosphate => Adenosine diphosphate + dCTP; catalysed by nucleoside diphosphate kinase
7. L-Aspartic acid => N-carbamoyl-L-aspartate; catalysed by aspartate carbamoyltransferase
8. Carbamoyl phosphate + L-Aspartic acid => N-Carbamoyl-L-aspartate + Phosphate; catalysed by Aspartate carbamoyltransferase
9. Orotic acid + Phosphoribosyl pyrophosphate => Pyrophosphate + Orotidylic acid; catalysed by orotate phosphoribosyltransferase
10. Uridine 5'-diphosphate + Adenosine triphosphate => Uridine triphosphate + Adenosine diphosphate; catalysed by nucleoside diphosphate kinase
11. Uridine triphosphate + L-Glutamine + Water + Adenosine triphosphate => Adenosine diphosphate + Hydrogen Ion + Phosphate + L-Glutamic acid + Cytidine triphosphate; catalysed by CTP synthase
12. Uridine 5'-monophosphate + Adenosine triphosphate <=> Uridine 5'-diphosphate + Adenosine diphosphate; catalysed by Uridylate kinase

Compounds and other labels in the diagram:
4,5-Dihydroorotic acid; 4Fe-4S; 5,10-methenyltetrahydrofolate mono-L-glutamate; 5-Thymidylic acid; Adenosine triphosphate; Ammonium; an oxidized flavodoxin; an oxidized NrdH glutaredoxin-like protein; a reduced flavodoxin; a reduced NrdH glutaredoxin-like protein; Carbamoyl phosphate; Cytidine triphosphate; Deoxyuridine triphosphate; Dihydrofolic acid; Flavin Mononucleotide; Guanosine triphosphate; L-Aspartic acid;  L-Glutamate; L-Glutamic acid; L-Glutamine; Magnesium; N-carbamoyl-L-aspartate; orotate phosphoribosyltransferase; Orotic acid; Orotidylic acid; oxidized thioredoxin ; Phosphoribosyl pyrophosphate; Potassium; Protein; reduced thioredoxin; Thymidine 5'-triphosphate; Ubiquinol-1; Ubiquinone-1; Uridine 5'-diphosphate; Uridine 5'-monophosphate; Uridine triphosphate; Zinc (II) ion

Pathway: Pyrimidine Metabolism (SMP0446334)